D-Amino acid metabolism - Chlorobium chlorochromatii
KEGG pathway cch00470
Organism: Chlorobium chlorochromatii (Prokaryotes > Bacteria > Chlorobiota > Chlorobium)
Derived from the reference map by orthology, which does not show that the pathway is active here.
Class: Metabolism > Metabolism of other amino acids

## Reactions
  L-Alanine <=> D-Alanine (R00401, EC 5.1.1.1). Catalysed by alanine racemase: Cag_1635.
  D-Alanine => D-Alanyl-D-alanine. ATP + 2 D-Alanine <=> ADP + Orthophosphate + D-Alanyl-D-alanine (R01150, EC 6.3.2.4). Catalysed by D-alanine-D-alanine ligase: Cag_0905.
  D-Glutamine => D-Glutamate. D-Glutamine + H2O <=> D-Glutamate + Ammonia (R01579, EC 3.5.1.2). Catalysed by phosphoribosylformylglycinamidine synthase subunit PurQ / glutaminase: Cag_0937.
  D-Glutamate => UDP-N-acetylmuramoyl-L-alanyl-D-glutamate. ATP + UDP-N-acetylmuramoyl-L-alanine + D-Glutamate <=> ADP + Orthophosphate + UDP-N-acetylmuramoyl-L-alanyl-D-glutamate (R02783, EC 6.3.2.9). Catalysed by UDP-N-acetylmuramoylalanine--D-glutamate ligase: Cag_0053.
  L-Glutamate <=> D-Glutamate (R00260, EC 5.1.1.3). Catalysed by glutamate racemase: Cag_0573.
  LL-2,6-Diaminoheptanedioate <=> meso-2,6-Diaminoheptanedioate (R02735, EC 5.1.1.7). Catalysed by diaminopimelate epimerase: Cag_0342.
  meso-2,6-Diaminoheptanedioate => L-Lysine. meso-2,6-Diaminoheptanedioate <=> L-Lysine + CO2 (R00451, EC 4.1.1.20). Catalysed by diaminopimelate decarboxylase: Cag_1109.
